One subsystem of Path2Models BMID000000140508, a genome-scale metabolic model of Methylobacterium extorquens (strain ATCC 14718 / DSM 1338 / AM1): 59 reactions and 89 genes.
The model assigns no subsystems; reactions are grouped by the KEGG pathway of their KEGG reaction, so a group may be only a fragment of its pathway. Arrows are two-way because the pipeline did not curate directions.

1. L-Glutamate:ammonia ligase (ADP-forming), EC 6.3.1.2
   H(+) + L-glutamine zwitterion + ADP + phosphate <=> NH4(+) + ATP + L-glutamate  (intracellular)
   Genes: Mex_1p1553 or Mex_1p2378 or Mex_1p2379 or Mex_1p4098 or Mex_1p2377 or MetaCyc_GBY6_2245_MONOMER or MetaCyc_GBY6_2246_MONOMER or MetaCyc_GBY6_3859_MONOMER

2. L-Glutamine amidohydrolase, EC 1.4.1.13, 1.4.7.1, 3.5.1.2, 3.5.1.38, 4.3.3.6, 6.3.5.4, 6.3.5.5
   H2O + L-glutamine zwitterion <=> NH4(+) + L-glutamate  (intracellular)
   Genes: Mex_1p2377 or Mex_1p1553 or Mex_1p2378 or Mex_1p2379 or Mex_1p4098 or MetaCyc_GBY6_423_MONOMER or MetaCyc_GBY6_840_MONOMER or MetaCyc_GBY6_2244_MONOMER or MetaCyc_GBY6_3313_MONOMER or MetaCyc_GBY6_3314_MONOMER or MetaCyc_GBY6_5052_MONOMER

3. (S)-1-pyrroline-5-carboxylate:NAD+ oxidoreductase, EC 1.5.1.-, 1.5.1.12
   2 H2O + (S)-1-pyrroline-5-carboxylate + NAD(+) <=> H(+) + NADH(2-) + L-glutamate  (intracellular)
   Genes: Mex_1p0211 or MetaCyc_GBY6_204_MONOMER

4. (S)-1-pyrroline-5-carboxylate:NADP+ oxidoreductase, EC 1.5.1.12
   2 H2O + (S)-1-pyrroline-5-carboxylate + NADP(+) <=> H(+) + NADPH + L-glutamate  (intracellular)
   Genes: Mex_1p0211

5. acetyl-CoA:L-glutamate N-acetyltransferase, EC 2.1.4.1, 2.3.1.1
   H(+) + CoA + N-acetyl-L-glutamate(2-) <=> acetyl-CoA(4-) + L-glutamate  (intracellular)
   Genes: Mex_1p0204 or MetaCyc_GBY6_197_MONOMER

6. acetyl-CoA:putrescine N-acetyltransferase, EC 2.3.1.57
   H(+) + N-acetylputrescinium + CoA <=> putrescine + acetyl-CoA(4-)  (intracellular)
   Genes: Mex_1p2899 or MetaCyc_GBY6_2746_MONOMER or MetaCyc_GBY6_4289_MONOMER

7. Agmatine amidinohydrolase, EC 3.5.3.11
   H2O + agmatinium(2+) <=> urea + putrescine  (intracellular)
   Genes: Mex_1p4303 or MetaCyc_GBY6_4051_MONOMER

8. L-ornithine carboxy-lyase (putrescine-forming), EC 4.1.1.17
   H(+) + L-ornithinium(1+) <=> putrescine + CO(2)  (intracellular)
   Genes: Mex_1p0770 or Mex_1p2027 or MetaCyc_GBY6_749_MONOMER or MetaCyc_GBY6_1914_MONOMER

9. Urea amidohydrolase, EC 3.5.1.5
   2 H(+) + urea + H2O <=> CO(2) + 2 NH4(+)  (intracellular)
   Genes: Mex_1p0975 or Mex_1p0976 or Mex_1p1073 or Mex_1p1074 or Mex_1p1075 or Mex_1p3224 or Mex_1p3227 or MetaCyc_GBY6_1023_MONOMER or MetaCyc_GBY6_932_MONOMER or MetaCyc_GBY6_933_MONOMER or MetaCyc_GBY6_1025_MONOMER or MetaCyc_GBY6_3065_MONOMER or MetaCyc_GBY6_3068_MONOMER

10. urea-1-carboxylate amidohydrolase, EC 3.5.1.54
   3 H(+) + urea-1-carboxylate + H2O <=> 2 CO(2) + 2 NH4(+)  (intracellular)
   Genes: Mex_1p4092 or MetaCyc_GBY6_3855_MONOMER

11. S-adenosyl-L-methionine carboxy-lyase [(5-deoxy-5-adenosyl)(3-aminopropyl)methylsulfonium-forming], EC 4.1.1.50
   H(+) + S-adenosyl-L-methionine <=> CO(2) + S-adenosylmethioninaminium  (intracellular)

12. S-adenosylmethioninamine:spermidine 3-aminopropyltransferase, EC 2.5.1.16, 2.5.1.22
   H(+) + 5'-S-methyl-5'-thioadenosine + spermine(4+) <=> spermidine(3+) + S-adenosylmethioninaminium  (intracellular)

13. S-adenosylmethioninamine:putrescine 3-aminopropyltransferase, EC 2.5.1.16
   H(+) + spermidine(3+) + 5'-S-methyl-5'-thioadenosine <=> putrescine + S-adenosylmethioninaminium  (intracellular)
   Genes: MetaCyc_GBY6_2821_MONOMER

14. N-Acetylputrescine acetylhydrolase, EC 3.5.1.62
   putrescine + acetate <=> N-acetylputrescinium + H2O  (intracellular)
   Genes: Mex_1p2899

15. N-Acetylputrescine:oxygen oxidoreductase(deaminating)(flavin-containing), EC 1.4.3.4
   H(+) + NH4(+) + 4-acetamidobutanal + hydrogen peroxide <=> H(+) + N-acetylputrescinium + H2O + dioxygen  (intracellular)
   Genes: Mex_1p4817 or MetaCyc_GBY6_4547_MONOMER

16. 2-oxo-5-Guanidinopentanoate carboxy-lyase, EC 4.1.1.75
   H(+) + 5-guanidino-2-oxopentanoate <=> CO(2) + 4-guanidiniumylbutanal  (intracellular)
   Genes: MetaCyc_GBY6_5048_MONOMER

17. ATP:carbamate phosphotransferase, EC 2.7.2.2
   2 H(+) + carbamoyl phosphate(2-) + ADP <=> CO(2) + NH4(+) + ATP  (intracellular)

18. L-arginine carboxy-lyase (agmatine-forming), EC 4.1.1.19
   H(+) + L-argininium(1+) <=> CO(2) + agmatinium(2+)  (intracellular)
   Genes: MetaCyc_GBY6_749_MONOMER

19. L-ornithine ammonia-lyase (cyclizing; L-proline-forming), EC 4.3.1.12
   L-ornithinium(1+) <=> L-proline + NH4(+)  (intracellular)
   Genes: Mex_1p3003 or MetaCyc_GBY6_2847_MONOMER

20. Creatinine iminohydrolase, EC 3.5.4.1, 3.5.4.21
   H(+) + creatinine + H2O <=> NH4(+) + N-methylhydantoin  (intracellular)
   Genes: Mex_1p1649

21. L-glutamate:NAD+ oxidoreductase (deaminating), EC 1.4.1.2, 1.4.1.3, 1.4.1.4
   H2O + NAD(+) + L-glutamate <=> H(+) + NADH(2-) + NH4(+) + 2-oxoglutarate  (intracellular)
   Genes: Mex_1p2053 or Mex_1p3477 or Mex_1p3478

22. N2-Acetyl-L-ornithine:2-oxoglutarate aminotransferase, EC 2.6.1.11
   2-oxoglutarate + N(2)-acetyl-L-ornithine zwitterion <=> 2-acetamido-5-oxopentanoate + L-glutamate  (intracellular)
   Genes: Mex_1p4464 or MetaCyc_GBY6_4209_MONOMER

23. N-acetyl-L-glutamate-5-semialdehyde:NADP+ 5-oxidoreductase (phosphrylating), EC 1.2.1.38
   H(+) + N-acetyl-L-gamma-glutamyl phosphate(3-) + NADPH <=> 2-acetamido-5-oxopentanoate + NADP(+) + phosphate  (intracellular)
   Genes: Mex_1p4920 or MetaCyc_GBY6_4648_MONOMER

24. L-Proline:NADP+ 5-oxidoreductase, EC 1.5.1.2
   2 H(+) + (S)-1-pyrroline-5-carboxylate + NADPH <=> L-proline + NADP(+)  (intracellular)
   Genes: Mex_1p4140 or Mex_1p0211 or MetaCyc_GBY6_3901_MONOMER

25. trans-4-Hydroxy-L-proline:NADP+ 5-oxidoreductase, EC 1.5.1.12, 1.5.1.2
   H(+) + H(+) + NADPH + 1-pyrroline-3-hydroxy-5-carboxylate <=> NADP(+) + trans-4-hydroxy-L-proline zwitterion  (intracellular)
   Genes: Mex_1p4140

26. trans-4-Hydroxy-L-proline:NAD+ 5-oxidoreductase, EC 1.5.1.12, 1.5.1.2
   H(+) + H(+) + NADH(2-) + 1-pyrroline-3-hydroxy-5-carboxylate <=> NAD(+) + trans-4-hydroxy-L-proline zwitterion  (intracellular)
   Genes: Mex_1p4140

27. trans-4-Hydroxy-L-proline:(acceptor) oxidoreductase, EC 1.5.-.-, 1.5.1.12, 1.5.99.8
   H(+) + FADH2 + 1-pyrroline-3-hydroxy-5-carboxylate <=> trans-4-hydroxy-L-proline zwitterion + FAD  (intracellular)
   Genes: Mex_1p4140

28. L-Proline:NAD+ 5-oxidoreductase, EC 1.5.1.2, 1.5.99.8
   H(+) + H(+) + NADH(2-) + (S)-1-pyrroline-5-carboxylate <=> L-proline + NAD(+)  (intracellular)
   Genes: Mex_1p4140 or Mex_1p0211

29. L-1-Pyrroline-3-hydroxy-5-carboxylate:NAD+ oxidoreductase, EC 1.5.1.-, 1.5.1.12
   2 H2O + NAD(+) + 1-pyrroline-3-hydroxy-5-carboxylate <=> H(+) + NADH(2-) + 4-hydroxy-L-glutamate(1-)  (intracellular)
   Genes: Mex_1p0211

30. L-1-Pyrroline-3-hydroxy-5-carboxylate:NADP+ oxidoreductase, EC 1.5.1.12
   2 H2O + NADP(+) + 1-pyrroline-3-hydroxy-5-carboxylate <=> H(+) + 4-hydroxy-L-glutamate(1-) + NADPH  (intracellular)
   Genes: Mex_1p0211

31. L-erythro-4-Hydroxyglutamate:NAD+ oxidoreductase, EC 1.5.1.12, 1.5.99.8
   H2O + L-4-hydroxyglutamate semialdehyde + NAD(+) <=> 2 H(+) + NADH(2-) + 4-hydroxy-L-glutamate(1-)  (intracellular)
   Genes: Mex_1p0211

32. L-erythro-4-hydroxyglutamate:2-oxoglutarate aminotransferase, EC 2.6.1.1, 2.6.1.23
   2-oxoglutarate + 4-hydroxy-L-glutamate(1-) <=> L-glutamate + D-4-hydroxy-2-oxoglutarate  (intracellular)
   Genes: Mex_1p2053 or Mex_1p0774

33. D-Aspartate:2-oxoglutarate aminotransferase, EC 2.6.1.21
   4-hydroxy-L-glutamate(1-) + oxaloacetate <=> D-4-hydroxy-2-oxoglutarate + D-aspartate(1-)  (intracellular)
   Genes: Mex_1p0774 or Mex_1p2053

34. D-4-Hydroxy-2-oxoglutarate glyoxylate-lyase, EC 4.1.1.3, 4.1.2.14, 4.1.3.16
   pyruvate + glyoxylate <=> D-4-hydroxy-2-oxoglutarate  (intracellular)
   Genes: Mex_1p1985

35. N2-Acetyl-L-ornithine:L-glutamate N-acetyltransferase, EC 2.3.1.35
   L-ornithinium(1+) + N-acetyl-L-glutamate(2-) <=> N(2)-acetyl-L-ornithine zwitterion + L-glutamate  (intracellular)
   Genes: Mex_1p0204 or Mex_1p0283 or MetaCyc_GBY6_197_MONOMER

36. N2-Acetyl-L-ornithine amidohydrolase, EC 3.5.1.14, 3.5.1.16
   H2O + N(2)-acetyl-L-ornithine zwitterion <=> L-ornithinium(1+) + acetate  (intracellular)
   Genes: Mex_1p0283 or Mex_1p0204 or MetaCyc_GBY6_267_MONOMER

37. L-Arginine amidinohydrolase, EC 3.5.3.1
   H2O + L-argininium(1+) <=> L-ornithinium(1+) + urea  (intracellular)
   Genes: Mex_1p0363 or MetaCyc_GBY6_344_MONOMER

38. L-Arginine:glycine amidinotransferase, EC 2.1.4.1
   L-ornithinium(1+) + guanidinoacetic acid zwitterion <=> glycine + L-argininium(1+)  (intracellular)
   Genes: MetaCyc_GBY6_3498_MONOMER

39. 2-(Nomega-L-arginino)succinate arginine-lyase (fumarate-forming), EC 4.3.2.1
   L-argininium(1+) + fumarate(2-) <=> (N(omega)-L-arginino)succinate(1-)  (intracellular)
   Genes: Mex_1p3503 or MetaCyc_GBY6_3339_MONOMER

40. L-Citrulline:L-aspartate ligase (AMP-forming), EC 6.3.4.5
   H(+) + diphosphate(3-) + AMP + (N(omega)-L-arginino)succinate(1-) <=> L-citrulline zwitterion + ATP + L-aspartate(1-)  (intracellular)
   Genes: Mex_1p2294 or MetaCyc_GBY6_2162_MONOMER

41. N-acetyl-L-citrulline amidohydrolase, EC 3.5.1.16, 3.5.1.-
   H2O + N-acetyl-L-citrullinate <=> L-citrulline zwitterion + acetate  (intracellular)
   Genes: Mex_1p0283 or MetaCyc_GBY6_267_MONOMER

42. Carbamoyl-phosphate:L-ornithine carbamoyltransferase, EC 2.1.3.3
   H(+) + L-citrulline zwitterion + phosphate <=> L-ornithinium(1+) + carbamoyl phosphate(2-)  (intracellular)
   Genes: MetaCyc_GBY6_4210_MONOMER

43. L-arginine:pyruvate aminotransferase, EC 2.6.1.84
   pyruvate + L-argininium(1+) <=> 5-guanidino-2-oxopentanoate + L-alanine zwitterion  (intracellular)
   Genes: MetaCyc_GBY6_2243_MONOMER

44. Urea:carbon-dioxide ligase (ADP-forming), EC 6.3.4.6
   H(+) + urea-1-carboxylate + ADP + phosphate <=> urea + ATP + bicarbonate  (intracellular)
   Genes: Mex_1p4094

45. 4-Guanidinobutanoate amidinohydrolase, EC 3.5.3.7
   urea + 4-aminobutanoate <=> 4-guanidinobutanoic acid zwitterion + H2O  (intracellular)
   Genes: MetaCyc_GBY6_4051_MONOMER

46. 4-Guanidinobutanamide amidohydrolase, EC 3.5.1.4
   H2O + 4-guanidiniumylbutanamide(1+) <=> 4-guanidinobutanoic acid zwitterion + NH4(+)  (intracellular)
   Genes: MetaCyc_GBY6_3941_MONOMER or MetaCyc_GBY6_4834_MONOMER or MetaCyc_GBY6_667_MONOMER

47. 4-Guanidinobutanal:NAD+ 1-oxidoreductase, EC 1.2.1.54
   2 H(+) + NADH(2-) + 4-guanidinobutanoic acid zwitterion <=> 4-guanidiniumylbutanal + H2O + NAD(+)  (intracellular)
   Genes: MetaCyc_GBY6_3468_MONOMER

48. L-Glutamate 5-semialdehyde:NAD+ oxidoreductase, EC 1.5.1.12
   H2O + L-glutamic 5-semialdehyde zwitterion + NAD(+) <=> 2 H(+) + NADH(2-) + L-glutamate  (intracellular)
   Genes: Mex_1p0211

49. ATP:L-glutamate 5-phosphotransferase, EC 2.7.2.11
   ATP + L-glutamate <=> L-gamma-glutamyl phosphate(2-) + ADP  (intracellular)
   Genes: Mex_1p3071 or MetaCyc_GBY6_2915_MONOMER

50. L-glutamate-5-semialdehyde:NADP+ 5-oxidoreductase (phosphorylating), EC 1.2.1.41
   H(+) + L-gamma-glutamyl phosphate(2-) + NADPH <=> L-glutamic 5-semialdehyde zwitterion + NADP(+) + phosphate  (intracellular)
   Genes: Mex_1p3072 or MetaCyc_GBY6_2916_MONOMER

51. R03314
   H(+) + H2O + (S)-1-pyrroline-5-carboxylate <=> L-glutamic 5-semialdehyde zwitterion  (intracellular)

52. 4-Aminobutyraldehyde:NAD+ oxidoreductase, EC 1.2.1.3
   H2O + 4-ammoniobutanal + NADP(+) <=> 2 H(+) + 4-aminobutanoate + NADPH  (intracellular)
   Genes: Mex_1p3652

53. 4-aminobutanal:NAD+ 1-oxidoreductase, EC 1.2.1.-, 1.2.1.19, 1.2.1.3
   H2O + 4-ammoniobutanal + NAD(+) <=> 2 H(+) + NADH(2-) + 4-aminobutanoate  (intracellular)
   Genes: Mex_1p3652

54. N4-Acetylaminobutanal:NAD+ oxidoreductase, EC 1.2.1.3
   2 H(+) + NADH(2-) + 4-acetamidobutanoate <=> 4-acetamidobutanal + H2O + NAD(+)  (intracellular)
   Genes: Mex_1p3652 or MetaCyc_GBY6_3468_MONOMER

55. L-Glutamate:NADP+ oxidoreductase (deaminating), EC 1.4.1.13, 1.4.1.2, 1.4.1.3, 1.4.1.4
   H2O + NADP(+) + L-glutamate <=> H(+) + NH4(+) + 2-oxoglutarate + NADPH  (intracellular)
   Genes: Mex_1p2053 or Mex_1p3477 or Mex_1p3478 or MetaCyc_GBY6_3313_MONOMER or MetaCyc_GBY6_3314_MONOMER

56. Creatine amidinohydrolase, EC 3.5.3.3
   H2O + creatine zwitterion <=> urea + sarcosine  (intracellular)

57. L-proline:(acceptor) oxidoreductase, EC 1.5.99.8
   H(+) + AH2 + (S)-1-pyrroline-5-carboxylate <=> L-proline + an oxidized electron acceptor  (intracellular)
   Genes: Mex_1p0211 or Mex_1p4140 or MetaCyc_GBY6_204_MONOMER

58. ATP:N-acetyl-L-glutamate 5-phosphotransferase, EC 2.7.2.8
   ATP + N-acetyl-L-glutamate(2-) <=> N-acetyl-L-gamma-glutamyl phosphate(3-) + ADP  (intracellular)
   Genes: Mex_1p2345 or MetaCyc_GBY6_2212_MONOMER

59. Creatinine amidohydrolase, EC 3.5.2.10
   creatinine + H2O <=> creatine zwitterion  (intracellular)
   Genes: Mex_1p1638 or Mex_1p2123 or Mex_1p4099 or MetaCyc_GBY6_1566_MONOMER or MetaCyc_GBY6_2004_MONOMER or MetaCyc_GBY6_3860_MONOMER

Subsystem: Arginine and proline metabolism